Organism: Oryza sativa ssp. indica
Source: MapMan bin assignment (PLAZA 5.0)

Genes assigned to this bin (45):
OsR498G0100109900.01, OsR498G0100451500.01, OsR498G0100785100.01, OsR498G0101688400.01, OsR498G0102141700.01, OsR498G0102406000.01, OsR498G0102565100.01, OsR498G0203127800.01, OsR498G0203172500.01, OsR498G0203949200.01, OsR498G0203954400.01, OsR498G0204073600.01, OsR498G0204443200.01, OsR498G0204444300.01, OsR498G0204891000.01, OsR498G0204937800.01, OsR498G0305918100.01, OsR498G0307268600.01, OsR498G0307401600.01, OsR498G0408465300.01, OsR498G0408472700.01, OsR498G0409019800.01, OsR498G0409021700.01, OsR498G0409022300.01, OsR498G0409258900.01,
OsR498G0409410600.01, OsR498G0510472500.01, OsR498G0510657700.01, OsR498G0510917300.01, OsR498G0511103800.01, OsR498G0511105200.01, OsR498G0611765100.01, OsR498G0612899800.01, OsR498G0714619600.01, OsR498G0714759000.01, OsR498G0714927600.01, OsR498G0714944400.01, OsR498G0816296700.01, OsR498G0816621300.01, OsR498G0917062600.01, OsR498G0917520500.01, OsR498G0917979800.01, OsR498G0917980300.01, OsR498G1018807800.01, OsR498G1019203700.01

MapMan bin: RNA biosynthesis > transcriptional regulation > AP2/ERF  transcription factor superfamily > transcription factor (ERF)
Identifier: 15.5.7.1
Parent bin: RNA biosynthesis > transcriptional regulation > AP2/ERF  transcription factor superfamily
